# Citrate cycle (TCA cycle) - Altererythrobacter epoxidivorans
KEGG pathway aep00020
Organism: Altererythrobacter epoxidivorans (Prokaryotes > Bacteria > Alphaproteobacteria > Altererythrobacter)
Derived from the reference map by orthology, which does not show that the pathway is active here.
Class: Metabolism > Carbohydrate metabolism

Citrate cycle (TCA cycle, Krebs cycle) (module M00009, complete in this genome)
1) Acetyl-CoA + Oxaloacetate <=> Citrate. Citrate + CoA <=> Acetyl-CoA + H2O + Oxaloacetate (R00351, EC 2.3.3.1). Catalysed by citrate synthase: AMC99_01235.
2) Citrate <=> Isocitrate. Citrate <=> cis-Aconitate + H2O (R01325, EC 4.2.1.3). Catalysed by aconitate hydratase A / 2-methylisocitrate dehydratase: AMC99_00273. Then: Isocitrate <=> cis-Aconitate + H2O (R01900, EC 4.2.1.3). Catalysed by aconitate hydratase A / 2-methylisocitrate dehydratase: AMC99_00273. Alternatively: Citrate <=> Isocitrate (R01324, EC 4.2.1.3). Catalysed by aconitate hydratase A / 2-methylisocitrate dehydratase: AMC99_00273.
3) Isocitrate => 2-Oxoglutarate. Isocitrate + NADP+ <=> Oxalosuccinate + NADPH + H+ (R01899, EC 1.1.1.42). Catalysed by isocitrate dehydrogenase: AMC99_01460. Then: Oxalosuccinate <=> 2-Oxoglutarate + CO2 (R00268, EC 1.1.1.42). Catalysed by isocitrate dehydrogenase: AMC99_01460. Alternatively: Isocitrate + NADP+ <=> 2-Oxoglutarate + CO2 + NADPH + H+ (R00267, EC 1.1.1.42). Catalysed by isocitrate dehydrogenase: AMC99_01460.
4) 2-Oxoglutarate + Enzyme N6-(lipoyl)lysine => [Dihydrolipoyllysine-residue succinyltransferase] S-succinyldihydrolipoyllysine. 2-Oxoglutarate + Thiamin diphosphate <=> 3-Carboxy-1-hydroxypropyl-ThPP + CO2 (R00621, EC 1.2.4.2). Catalysed by 2-oxoglutarate dehydrogenase E1 component: AMC99_01507. Then: 3-Carboxy-1-hydroxypropyl-ThPP + Enzyme N6-(lipoyl)lysine <=> [Dihydrolipoyllysine-residue succinyltransferase] S-succinyldihydrolipoyllysine + Thiamin diphosphate (R03316, EC 1.2.4.2). Catalysed by 2-oxoglutarate dehydrogenase E1 component: AMC99_01507. Alternatively: 2-Oxoglutarate + Enzyme N6-(lipoyl)lysine <=> [Dihydrolipoyllysine-residue succinyltransferase] S-succinyldihydrolipoyllysine + CO2 (R01700, EC 1.2.4.2). Catalysed by 2-oxoglutarate dehydrogenase E1 component: AMC99_01507.
5) [Dihydrolipoyllysine-residue succinyltransferase] S-succinyldihydrolipoyllysine <=> Succinyl-CoA + Enzyme N6-(dihydrolipoyl)lysine. Succinyl-CoA + Enzyme N6-(dihydrolipoyl)lysine <=> CoA + [Dihydrolipoyllysine-residue succinyltransferase] S-succinyldihydrolipoyllysine (R02570, EC 2.3.1.61). Catalysed by 2-oxoglutarate dehydrogenase E2 component (dihydrolipoamide succinyltransferase): AMC99_01508.
6) Enzyme N6-(dihydrolipoyl)lysine <=> Enzyme N6-(lipoyl)lysine. Enzyme N6-(dihydrolipoyl)lysine + NAD+ <=> Enzyme N6-(lipoyl)lysine + NADH + H+ (R07618, EC 1.8.1.4). Catalysed by dihydrolipoyl dehydrogenase: AMC99_01173, AMC99_01509.
  Alternative to steps 4-5: 2-Oxoglutarate <=> Succinyl-CoA. 2 Reduced ferredoxin + Succinyl-CoA + CO2 + 2 H+ <=> 2 Oxidized ferredoxin + 2-Oxoglutarate + CoA (R01197, EC 1.2.7.11, 1.2.7.3). Catalysed by 2-oxoglutarate/2-oxoacid ferredoxin oxidoreductase subunit alpha: AMC99_01337; 2-oxoglutarate/2-oxoacid ferredoxin oxidoreductase subunit beta: AMC99_01336.
7) Succinyl-CoA <=> Succinate. ATP + Succinate + CoA <=> ADP + Orthophosphate + Succinyl-CoA (R00405, EC 6.2.1.5). Catalysed by succinyl-CoA synthetase alpha subunit: AMC99_01506; succinyl-CoA synthetase beta subunit: AMC99_02639.
8) Succinate <=> Fumarate. Quinone + Succinate <=> Hydroquinone + Fumarate (R02164, EC 1.3.5.1). Catalysed by succinate dehydrogenase flavoprotein subunit: AMC99_01353; succinate dehydrogenase iron-sulfur subunit: AMC99_01285; succinate dehydrogenase cytochrome b subunit: AMC99_01355; succinate dehydrogenase membrane anchor subunit: AMC99_01354.
9) Fumarate <=> (S)-Malate. (S)-Malate <=> Fumarate + H2O (R01082, EC 4.2.1.2). Catalysed by fumarate hydratase, class I: AMC99_02523.
10) (S)-Malate <=> Oxaloacetate. (S)-Malate + NAD+ <=> Oxaloacetate + NADH + H+ (R00342, EC 1.1.1.37). Catalysed by malate dehydrogenase: AMC99_01505.

Pyruvate oxidation, pyruvate => acetyl-CoA (module M00307, complete in this genome)
1) Pyruvate + Thiamin diphosphate => 2-(alpha-Hydroxyethyl)thiamine diphosphate. Pyruvate + Thiamin diphosphate <=> 2-(alpha-Hydroxyethyl)thiamine diphosphate + CO2 (R00014, EC 1.2.4.1). Catalysed by pyruvate dehydrogenase E1 component subunit alpha: AMC99_01210; pyruvate dehydrogenase E1 component subunit beta: AMC99_01209.
2) 2-(alpha-Hydroxyethyl)thiamine diphosphate + Enzyme N6-(lipoyl)lysine <=> [Dihydrolipoyllysine-residue acetyltransferase] S-acetyldihydrolipoyllysine + Thiamin diphosphate (R03270, EC 1.2.4.1). Catalysed by pyruvate dehydrogenase E1 component subunit alpha: AMC99_01210; pyruvate dehydrogenase E1 component subunit beta: AMC99_01209.
3) [Dihydrolipoyllysine-residue acetyltransferase] S-acetyldihydrolipoyllysine <=> Acetyl-CoA + Enzyme N6-(dihydrolipoyl)lysine. Acetyl-CoA + Enzyme N6-(dihydrolipoyl)lysine <=> CoA + [Dihydrolipoyllysine-residue acetyltransferase] S-acetyldihydrolipoyllysine (R02569, EC 2.3.1.12). Catalysed by pyruvate dehydrogenase E2 component (dihydrolipoyllysine-residue acetyltransferase): AMC99_01171.
  Alternative to steps 1-3: Pyruvate => Acetyl-CoA. Pyruvate + CoA + NAD+ <=> Acetyl-CoA + CO2 + NADH + H+ (R00209, EC 1.2.1.104). Catalysed by pyruvate dehydrogenase E1 component subunit alpha: AMC99_01210; pyruvate dehydrogenase E1 component subunit beta: AMC99_01209; dihydrolipoyl dehydrogenase: AMC99_01173, AMC99_01509; pyruvate dehydrogenase E2 component (dihydrolipoyllysine-residue acetyltransferase): AMC99_01171. Alternatively: 2 Reduced ferredoxin + Acetyl-CoA + CO2 + 2 H+ <=> 2 Oxidized ferredoxin + Pyruvate + CoA (R01196, EC 1.2.7.11). Catalysed by 2-oxoglutarate/2-oxoacid ferredoxin oxidoreductase subunit alpha: AMC99_01337; 2-oxoglutarate/2-oxoacid ferredoxin oxidoreductase subunit beta: AMC99_01336.
4) Enzyme N6-(dihydrolipoyl)lysine <=> Enzyme N6-(lipoyl)lysine. Reaction R07618 (AMC99_01173, AMC99_01509), as in step 6 of module M00009.

Further reactions
  Oxaloacetate => Phosphoenolpyruvate. ATP + Oxaloacetate <=> ADP + Phosphoenolpyruvate + CO2 (R00341, EC 4.1.1.49). Catalysed by phosphoenolpyruvate carboxykinase (ATP): AMC99_01776.

Modules complete in this genome
  Citrate cycle, first carbon oxidation, oxaloacetate => 2-oxoglutarate (M00010)
  Citrate cycle, second carbon oxidation, 2-oxoglutarate => oxaloacetate (M00011)
  Gluconeogenesis, oxaloacetate => fructose-6P (M00003)
  Citrate cycle (TCA cycle, Krebs cycle) (M00009)
  Pyruvate oxidation, pyruvate => acetyl-CoA (M00307)
